Protein modification > glycosylation > N-linked glycosylation > complex N-glycan maturation > class-II glucosidase II heterodimer > subunit alpha
Cucumis sativus, MapMan bin assignment (MapMan store resource 536)

Identifier: 18.1.1.6.2.1
Parent bin: Protein modification > glycosylation > N-linked glycosylation > complex N-glycan maturation > class-II glucosidase II heterodimer

Genes assigned to this bin (1):
- csav3_2g019750
